DTTP biosynthesis in Methylophilus medardicus

Class: Pyrimidine metabolism. Proteins placed by automatic annotation (unreviewed entries).

Member: thymidylate synthase (EC 2.1.1.45). Genes: thyA (FIU01_05280, A0A5B8CRS3)
  dUMP + (6R)-5,10-methylene-5,6,7,8-tetrahydrofolate = 7,8-dihydrofolate + dTMP [RHEA:12104]
